# Protein homeostasis > ubiquitin-proteasome system > ubiquitin-fold protein deconjugation > RUB deconjugation > COP9 signalosome complex > component CSN7

Organism: Allium sativum
Source: MapMan bin assignment (PLAZA 5.0)

Genes assigned to this bin (1):
- Asa4G05082

Identifier: 19.2.3.3.1.7
Parent bin: Protein homeostasis > ubiquitin-proteasome system > ubiquitin-fold protein deconjugation > RUB deconjugation > COP9 signalosome complex
